A KEGG organism pathway
Organism: Corynebacterium appendicis (Prokaryotes > Bacteria > Actinomycetota > Corynebacterium)
Derived from the reference map by orthology, which does not show that the pathway is active here.

## Reaction sequence 1
1) L-Glutamate => L-Glutamyl 5-phosphate. ATP + L-Glutamate <=> ADP + L-Glutamyl 5-phosphate (R00239, EC 2.7.2.11). Catalysed by glutamate 5-kinase: proB (CAPP_08825).
2) L-Glutamyl 5-phosphate => L-Glutamate 5-semialdehyde. L-Glutamate 5-semialdehyde + Orthophosphate + NADP+ <=> L-Glutamyl 5-phosphate + NADPH + H+ (R03313, EC 1.2.1.41). Catalysed by glutamate-5-semialdehyde dehydrogenase: proA (CAPP_08730).
3) L-Glutamate 5-semialdehyde <=> (S)-1-Pyrroline-5-carboxylate. L-Glutamate 5-semialdehyde <=> (S)-1-Pyrroline-5-carboxylate + H2O (R03314). Non-enzymatic.
4) (S)-1-Pyrroline-5-carboxylate <=> L-Proline. L-Proline + NADP+ <=> (S)-1-Pyrroline-5-carboxylate + NADPH + H+ (R01251, EC 1.5.1.2). Catalysed by pyrroline-5-carboxylate reductase: proC (CAPP_01120).

## Further reactions
(S)-1-Pyrroline-5-carboxylate <=> L-Proline. L-Proline + NAD+ <=> (S)-1-Pyrroline-5-carboxylate + NADH + H+ (R01248, EC 1.5.1.2). Catalysed by pyrroline-5-carboxylate reductase: proC.
4-Guanidinobutanamide => 4-Guanidinobutanoate. 4-Guanidinobutanamide + H2O <=> 4-Guanidinobutanoate + Ammonia (R03180, EC 3.5.1.4). Catalysed by amidase: fmdA (CAPP_00655).
L-1-Pyrroline-3-hydroxy-5-carboxylate => Hydroxyproline. Hydroxyproline + NAD+ <=> L-1-Pyrroline-3-hydroxy-5-carboxylate + NADH + H+ (R03291, EC 1.5.1.2). Catalysed by pyrroline-5-carboxylate reductase: proC.
L-1-Pyrroline-3-hydroxy-5-carboxylate => Hydroxyproline. Hydroxyproline + NADP+ <=> L-1-Pyrroline-3-hydroxy-5-carboxylate + NADPH + H+ (R03293, EC 1.5.1.2). Catalysed by pyrroline-5-carboxylate reductase: proC.

This pathway is Arginine and proline metabolism - Corynebacterium appendicis.
KEGG pathway capp00330
Class: Metabolism > Amino acid metabolism

## Modules complete in this genome
Proline biosynthesis, glutamate => proline (M00015)
